Target: A0A8I6GK72
Organism: Rattus norvegicus (translated from human by orthology)
Evidence: text mining, prediction, high-throughput screens or automatic expansion of pathway diagrams; not curated as such by hand
Identifier: A0A8I6GK72

Text-mined or predicted regulation:
Transcription factors without a cited paper, each regulates transcription of A0A8I6GK72: A0A8I5ZMQ8 [PAZAR, DoRothEA confidence D]